Organism: Perca flavescens. Proteins placed by automatic annotation (unreviewed entries).

Sub-pathway: kynurenate from L-kynurenine
Step 1 of 2: kynurenine--oxoglutarate transaminase (EC 2.6.1.7); cysteine-S-conjugate beta-lyase (EC 4.4.1.13); kynurenine--glyoxylate transaminase (EC 2.6.1.63). Genes: EPR50_G00096290 (A0A484CZ51)
  L-kynurenine + 2-oxoglutarate = kynurenate + L-glutamate + H2O [RHEA:65560]
  an S-substituted L-cysteine + H2O = a thiol + pyruvate + NH4(+) [RHEA:18121]
  L-kynurenine + glyoxylate = kynurenate + glycine + H2O [RHEA:65896]
  3-hydroxy-L-kynurenine + glyoxylate = xanthurenate + glycine + H2O [RHEA:65900]

Pathway: L-kynurenine degradation (amino-acid degradation) in Perca flavescens.
